Organism: Photorhabdus hindustanensis. Proteins placed by automatic annotation (unreviewed entries).

Sub-pathway: precorrin-2 from uroporphyrinogen III
Step 1 of 1: uroporphyrinogen-III C-methyltransferase (EC 2.1.1.107); sirohydrochlorin ferrochelatase (EC 4.99.1.4); precorrin-2 dehydrogenase (EC 1.3.1.76). Genes: cobA (C6H66_13050, A0A2S8Q0H2)
  uroporphyrinogen III + 2 S-adenosyl-L-methionine = precorrin-2 + 2 S-adenosyl-L-homocysteine + H(+) [RHEA:32459]
  siroheme + 2 H(+) = sirohydrochlorin + Fe(2+) [RHEA:24360]
  precorrin-2 + NAD(+) = sirohydrochlorin + NADH + 2 H(+) [RHEA:15613]

Sub-pathway: sirohydrochlorin from precorrin-2
Step 1 of 1: precorrin-2 dehydrogenase (EC 1.3.1.76). Genes: C6H66_06210 (A0A2S8Q5N3)
  precorrin-2 + NAD(+) = sirohydrochlorin + NADH + 2 H(+) [RHEA:15613]

Not placed at a step:
Other members. Genes: cobA (C6H66_06225, A0A0A0CJQ4)

Pathway: siroheme biosynthesis (porphyrin-containing compound metabolism) in Photorhabdus hindustanensis.
